DUMP biosynthesis in Lophiostoma macrostomum CBS 122681

Class: Pyrimidine metabolism. Proteins placed by automatic annotation (unreviewed entries).

Sub-pathway: dUMP from dCTP (dUTP route)
Step 2 of 2: dUTP diphosphatase (EC 3.6.1.23). Genes: K491DRAFT_550489 (A0A6A6TVW2)
  dUTP + H2O = dUMP + diphosphate + H(+) [RHEA:10248]
